Organism: Legionella busanensis. Proteins placed by automatic annotation (unreviewed entries).

Member: 3-hydroxyisobutyrate dehydrogenase (EC 1.1.1.31). Genes: Hgd (NCTC13316_00187, A0A378JPR8)
  3-hydroxy-2-methylpropanoate + NAD(+) = 2-methyl-3-oxopropanoate + NADH + H(+) [RHEA:17681]

Pathway: L-valine degradation (amino-acid degradation) in Legionella busanensis.
